# Fbxo30
Organism: Mus musculus (translated from human by orthology)
Identifier: Q8BJL1
Protein name: F-box only protein 30

Regulation collected from pathway and interaction resources:
Acvr1 (Activin receptor type-1) acts on Fbxo30 [HPRD, PhosphoPoint; PMID 15761153]
Ar (Androgen receptor) regulates transcription of Fbxo30 [HTRIdb; PMID 20610535]
E2f4 (Transcription factor E2F4) regulates transcription of Fbxo30 [HTRIdb; PMID 17531812]
Foxp3 (Forkhead box protein P3) regulates transcription of Fbxo30 [HTRIdb; PMID 20554955]
Binding partners, no direction known: Apc [SPIKE; PMID 20936779]